Organism: Paenibacillus paeoniae. Proteins placed by automatic annotation (unreviewed entries).

Sub-pathway: L-homoserine from L-aspartate
Step 1 of 3: aspartate kinase (EC 2.7.2.4). Genes: DX130_05850 (A0A371PK31), DX130_10245 (A0A371PN21)
  L-aspartate + ATP = 4-phospho-L-aspartate + ADP [RHEA:23776]
Step 3 of 3: homoserine dehydrogenase (EC 1.1.1.3). Genes: DX130_02360 (A0A371PIA2)
  L-homoserine + NADP(+) = L-aspartate 4-semialdehyde + NADPH + H(+) [RHEA:15761]

Sub-pathway: L-methionine from L-homocysteine (MetE route)
Step 1 of 1: 5-methyltetrahydropteroyltriglutamate--homocysteine S-methyltransferase (EC 2.1.1.14). Genes: metE (DX130_06565, A0A371PKH6)
  5-methyltetrahydropteroyltri-L-glutamate + L-homocysteine = tetrahydropteroyltri-L-glutamate + L-methionine [RHEA:21196]

Sub-pathway: L-methionine from L-homocysteine (MetH route)
Step 1 of 1: methionine synthase (EC 2.1.1.13). Genes: metH (DX130_09005, A0A371PMB4)
  (6S)-5-methyl-5,6,7,8-tetrahydrofolate + L-homocysteine = (6S)-5,6,7,8-tetrahydrofolate + L-methionine [RHEA:11172]

Sub-pathway: O-acetyl-L-homoserine from L-homoserine
Step 1 of 1: homoserine O-acetyltransferase (EC 2.3.1.31). Genes: metAA (DX130_12655, A0A371PF24)
  L-homoserine + acetyl-CoA = O-acetyl-L-homoserine + CoA [RHEA:13701]

Pathway: L-methionine biosynthesis via de novo pathway (amino-acid biosynthesis) in Paenibacillus paeoniae.
